Organism: Marinobacterium iners DSM 11526. Proteins placed by automatic annotation (unreviewed entries).

Member: lipid IVA 3-deoxy-D-manno-octulosonic acid transferase (EC 2.4.99.12). Genes: SAMN02745729_10659 (A0A1H4DD96)
  lipid IVA (E. coli) + CMP-3-deoxy-beta-D-manno-octulosonate = alpha-Kdo-(2->6)-lipid IVA (E. coli) + CMP + H(+) [RHEA:28066]

Pathway: LPS core biosynthesis (bacterial outer membrane biogenesis) in Marinobacterium iners DSM 11526.
